Folate Metabolism in Acinetobacter nectaris CIP 110549
Subsystem of EMBL GEMs Acinetobacter nectaris CIP 110549, a genome-scale metabolic model of Acinetobacter nectaris CIP 110549. It holds 8 reactions and 5 genes.
The model file names no subsystems; reactions are grouped by the subsystem or pathway that their identifiers have in BiGG, VMH, KEGG or MetaCyc, so a group may be only a fragment of its pathway.

reaction | equation | compartment | EC | gene rule | PMID
DHFOR2: Dihydrofolate reductase | 7,8-Dihydrofolate + NADP+ <=> NADPH + Folate | cytosol | - | WP_023272807.1 | -
GCALDD: Glycolaldehyde dehydrogenase | Glycolaldehyde + H2O + NAD+ => Glycolate + 2 H+ + NADH | cytosol | 1.2.1.21 | - | -
MTHFD: Methylenetetrahydrofolate dehydrogenase (NADP) | 5,10-Methylenetetrahydrofolate + NADP+ <=> 5,10-Methenyltetrahydrofolate + NADPH | cytosol | 1.5.1.5 | WP_023272400.1 | -
MTHFC: Methenyltetrahydrofolate cyclohydrolase | H2O + 5,10-Methenyltetrahydrofolate <=> 10-Formyltetrahydrofolate + H+ | cytosol | 3.5.4.9 | WP_023272400.1 | -
FTHFD: Formyltetrahydrofolate deformylase | 10-Formyltetrahydrofolate + H2O => Formate + H+ + 5,6,7,8-Tetrahydrofolate | cytosol | 3.5.1.10 | WP_023273406.1 | -
FTHFLi: Formate-tetrahydrofolate ligase | ATP + Formate + 5,6,7,8-Tetrahydrofolate => 10-Formyltetrahydrofolate + ADP + Phosphate | cytosol | 6.3.4.3 | WP_023272400.1 | -
THFAT: Tetrahydrofolate aminomethyltransferase | H2O + 5,10-Methenyltetrahydrofolate => 5-Formyltetrahydrofolate + H+ | cytosol | 2.1.2.10 | WP_023271755.1 | -
FOMETRi: Aminomethyltransferase | 5-Formyltetrahydrofolate + H+ => H2O + 5,10-Methenyltetrahydrofolate | cytosol | 2.1.2.10 | WP_023272405.1 | -